Tetrahydrofolate interconversion in Zhongshania antarctica

Class: One-carbon metabolism. Proteins placed by automatic annotation (unreviewed entries).

Member: glycine hydroxymethyltransferase (EC 2.1.2.1). Genes: glyA (HNQ57_000766, A0A840R0G3)
  (6R)-5,10-methylene-5,6,7,8-tetrahydrofolate + glycine + H2O = (6S)-5,6,7,8-tetrahydrofolate + L-serine [RHEA:15481]
Member: methylenetetrahydrofolate reductase (NADH) (EC 1.5.1.54); methylenetetrahydrofolate reductase [NAD(P)H] (EC 1.5.1.20). Genes: HNQ57_001969 (A0A840R5P0)
  (6S)-5-methyl-5,6,7,8-tetrahydrofolate + NAD(+) = (6R)-5,10-methylene-5,6,7,8-tetrahydrofolate + NADH + H(+) [RHEA:19821]
Member: methenyltetrahydrofolate cyclohydrolase (EC 3.5.4.9); methylenetetrahydrofolate dehydrogenase (NADP(+)) (EC 1.5.1.5). Genes: folD (HNQ57_002669, A0A840R6B6)
  (6R)-5,10-methenyltetrahydrofolate + H2O = (6R)-10-formyltetrahydrofolate + H(+) [RHEA:23700]
  (6R)-5,10-methylene-5,6,7,8-tetrahydrofolate + NADP(+) = (6R)-5,10-methenyltetrahydrofolate + NADPH [RHEA:22812]
